Organism: Labeo rohita. Proteins placed by automatic annotation (unreviewed entries).

Member: cholesterol monooxygenase (side-chain-cleaving) (EC 1.14.15.6). Genes: ROHU_025199 (A0A498MGE3), ROHU_014035 (A0A498NYM4), ROHU_002078 (A0A498P1J4)
  6 reduced [adrenodoxin] + cholesterol + 3 O2 + 6 H(+) = 4-methylpentanal + pregnenolone + 6 oxidized [adrenodoxin] + 4 H2O [RHEA:35739]

Pathway: C21-steroid hormone metabolism (lipid metabolism) in Labeo rohita.
